Amino acids and related molecules in Marinobacter santoriniensis NKSG1
Subsystem of EMBL GEMs Marinobacter santoriniensis NKSG1, a genome-scale metabolic model of Marinobacter santoriniensis NKSG1. It holds 5 reactions and 3 genes.
The model file names no subsystems; reactions are grouped by the subsystem or pathway that their identifiers have in BiGG, VMH, KEGG or MetaCyc, so a group may be only a fragment of its pathway.

reaction | equation | compartment | EC | gene rule | PMID
Dihydroxy acid dehydratase  2 3 dihydroxy 3 methylpentanoate | (R)-2,3-Dihydroxy-3-methylpentanoate => H2O + R 2 Oxo 3 methylpentanoate | cytosol | - | - | -
Isoleucine dehydrogenase | H2O + L-Isoleucine + NAD+ <=> H+ + NADH + Ammonium + R 2 Oxo 3 methylpentanoate | cytosol | 1.4.1.20, 1.4.1.9 | WP_040886843.1 | -
Histidinol phosphate transaminase | L-Glutamate + 3-(Imidazol-4-yl)-2-oxopropyl phosphate => 2-Oxoglutarate + H+ + L-Histidinol phosphate | cytosol | 2.6.1.9 | WP_008938046.1 | -
L methionine S oxide reductase  trdrd | Reduced thioredoxin + L Methionine S oxide => H2O + L-Methionine + Oxidized thioredoxin | cytosol | 1.8.4.13, 1.8.4.14 | WP_008940350.1 | -
L methionine S oxide reductase  H2O2 | Hydrogen peroxide + L-Methionine => H2O + L Methionine S oxide | cytosol | - | WP_008940350.1 | -